Amino Acid Metabolism in Shewanella baltica OS678
Subsystem of EMBL GEMs Shewanella baltica OS678, a genome-scale metabolic model of Shewanella baltica OS678. It holds 3 reactions and 3 genes.
The model file names no subsystems; reactions are grouped by the subsystem or pathway that their identifiers have in BiGG, VMH, KEGG or MetaCyc, so a group may be only a fragment of its pathway.

1. L-alanine dehydrogenase, EC 1.4.1.1
   L-Alanine + H2O + NAD+ => H+ + NADH + Ammonium + Pyruvate  (cytosol)
   Genes: ald [WP_012197179_1]

2. Ornithine transacetylase, EC 2.3.1.35
   N2-Acetyl-L-ornithine + L-Glutamate <=> N-Acetyl-L-glutamate + Ornithine  (cytosol)
   Genes: SBAL678_RS44960 [WP_006084563_1]

3. Phosphoserine:homoserine phosphotransferase
   L-Homoserine + O-Phospho-L-serine => O-Phospho-L-homoserine + L-Serine  (cytosol)
   Genes: yrfG [WP_006084938_1]